EMBL GEMs Kordia jejudonensis SSK3 3: Lysine biosynthesis
Organism: Kordia jejudonensis SSK3 3
4 reactions and 2 genes.
The model file names no subsystems; reactions are grouped by the subsystem or pathway that their identifiers have in BiGG, VMH, KEGG or MetaCyc, so a group may be only a fragment of its pathway.

1. Dihydrodipicolinate reductase (NADH) reversible (DHDPRx_r), EC 1.3.1.26
   2,3-Dihydrodipicolinate + H+ + NADH <=> NAD+ + 2,3,4,5-Tetrahydrodipicolinate  (cytosol)
   Genes: WP_046757408.1

2. L-2,3,4,5-tetrahydrodipicolinate N2-acetyltransferase (THPAT), EC 2.3.1.89
   Acetyl-CoA + H2O + 2,3,4,5-Tetrahydrodipicolinate => CoA + N-Acetyl-L-2-amino-6-oxopimelate  (cytosol)

3. E N-acetyl-L,L-diaminopimelate aminotransferase (ADAPAT), EC 2.6.1.-
   L-Glutamate + N-Acetyl-L-2-amino-6-oxopimelate <=> 2-Oxoglutarate + N6-Acetyl-LL-2,6-diaminoheptanedioate  (cytosol)
   Genes: WP_046757413.1

4. N-acetyl-L,L-diaminopimelate deacetylase (DAPDA), EC 3.5.1.47
   H2O + N6-Acetyl-LL-2,6-diaminoheptanedioate <=> LL-2,6-Diaminoheptanedioate + Acetate  (cytosol)